Nucleotide Salvage Pathway in Sphingomonas pituitosa NBRC 102491
Subsystem of EMBL GEMs Sphingomonas pituitosa NBRC 102491, a genome-scale metabolic model of Sphingomonas pituitosa NBRC 102491. It holds 69 reactions and 48 genes.
The model file names no subsystems; reactions are grouped by the subsystem or pathway that their identifiers have in BiGG, VMH, KEGG or MetaCyc, so a group may be only a fragment of its pathway.

reaction | equation | compartment | EC | gene rule | PMID
Adenosine deaminase | Adenosine + H+ + H2O => Inosine + Ammonium | cytosol | 3.5.4.4 | WP_066718439.1 | -
Insosine kinase | ATP + Inosine => ADP + H+ + IMP | cytosol | 2.7.1.73 | - | -
Adenylate kinase | AMP + ATP <=> 2 ADP | cytosol | 2.7.4.3 | WP_066719862.1 | -
Adentylate kinase (GTP) | AMP + GTP <=> ADP + GDP | cytosol | 2.7.4.4 | WP_066719862.1 | -
Adenylate cyclase | ATP => CAMP + Diphosphate | cytosol | 4.6.1.1 | - | -
3',5'-cyclic-nucleotide phosphodiesterase | CAMP + H2O => AMP + H+ | cytosol | 3.1.4.53 | WP_066724128.1 or WP_066724236.1 or WP_066727195.1 or WP_084253509.1 | -
Adenosine kinase | Adenosine + ATP => ADP + AMP + H+ | cytosol | 2.7.1.74 | WP_066719862.1 or WP_066720078.1 | -
ADPribose diphosphatase | ADPribose + H2O => AMP + 2 H+ + Alpha-D-Ribose 5-phosphate | cytosol | 3.6.1.13 | WP_066721345.1 or WP_066723932.1 or WP_066724290.1 or WP_066726183.1 or WP_084253277.1 | -
AMP nucleosidase | AMP + H2O => Adenine + Alpha-D-Ribose 5-phosphate | cytosol | 3.2.2.4 | WP_066718491.1 | -
Adenine phosphoribosyltransferase | Adenine + 5-Phospho-alpha-D-ribose 1-diphosphate => AMP + Diphosphate | cytosol | 2.4.2.8 | WP_066719420.1 | -
ATP amine hydrolysis (spontaneous) | ATP + H+ + H2O => ITP + Ammonium | cytosol | 3.5.4.18 | none (spontaneous) | -
Adentylate kinase (ITP) | AMP + ITP <=> ADP + IDP | cytosol | - | WP_066719862.1 | -
Nucleoside-triphosphatase (ITP) | H2O + ITP => H+ + IDP + Phosphate | cytosol | 3.6.1.5 | WP_084253474.1 | -
Nucleoside triphosphate pyrophosphorylase (itp) | H2O + ITP => H+ + IMP + Diphosphate | cytosol | 3.6.1.8 | WP_066719805.1 | -
Cytosine deaminase | Cytosine + H+ + H2O => Ammonium + Uracil | cytosol | 3.5.4.1 | WP_066724374.1 | -
Deoxyuridine phosphorylase | Deoxyuridine + Phosphate <=> 2-Deoxy-D-ribose 1-phosphate + Uracil | cytosol | 2.4.2.4 | - | -
Purine-nucleoside phosphorylase (Deoxyinosine) | Deoxyinosine + Phosphate <=> 2-Deoxy-D-ribose 1-phosphate + Hypoxanthine | cytosol | 2.4.2.4 | - | -
Hypoxanthine dehydrogenase | H2O + Hypoxanthine + NAD+ => H+ + NADH + Xanthine | cytosol | 1.17.1.4 | WP_066725944.1 or WP_066725946.1 or WP_084253523.1 | -
Xanthine dehydrogenase | H2O + NAD+ + Xanthine => H+ + NADH + Urate | cytosol | 1.17.1.4 | WP_066725944.1 or WP_066725946.1 or WP_084253523.1 | -
Uracil phosphoribosyltransferase | 5-Phospho-alpha-D-ribose 1-diphosphate + Uracil => Diphosphate + UMP | cytosol | 2.4.2.9 | WP_066725014.1 | -
5'-nucleotidase (UMP) | H2O + UMP => Phosphate + Uridine | cytosol | 3.1.3.5 | WP_066722771.1 | -
Uridine kinase  ATPUridine | ATP + Uridine => ADP + H+ + UMP | cytosol | 2.7.1.48 | - | -
UMP kinase | ATP + UMP <=> ADP + UDP | cytosol | 2.7.4.4 | WP_066717944.1 or WP_066719240.1 | -
Cytidylate kinase (CMP) | ATP + CMP <=> ADP + CDP | cytosol | 2.7.4.25 | WP_066717944.1 or WP_066719240.1 | -
Nucleoside-diphosphate kinase (ATP:CDP) | ATP + CDP <=> ADP + CTP | cytosol | 2.7.4.6 | WP_066717818.1 | -
Nucleoside-triphosphatase (CTP) | CTP + H2O => CDP + H+ + Phosphate | cytosol | 3.6.1.5 | WP_084253474.1 | -
Ribonucleoside-diphosphate reductase (CDP) | CDP + Reduced thioredoxin => DCDP + H2O + Oxidized thioredoxin | cytosol | 1.17.4.1 | WP_066718465.1 | -
Cytidylate kinase (dCMP) | ATP + DCMP <=> ADP + DCDP | cytosol | 2.7.4.25 | WP_066717944.1 or WP_066719240.1 | -
Nucleoside-diphosphate kinase (ATP:dCDP) | ATP + DCDP <=> ADP + DCTP | cytosol | 2.7.4.6 | WP_066717818.1 | -
DCTP deaminase | DCTP + H+ + H2O => DUTP + Ammonium | cytosol | 3.5.4.13 | WP_066717087.1 | -
DUTP diphosphatase | DUTP + H2O => DUMP + H+ + Diphosphate | cytosol | 3.6.1.23 | WP_066722471.1 | -
Thymidylate synthase | DUMP + 5,10-Methylenetetrahydrofolate => 7,8-Dihydrofolate + DTMP | cytosol | 2.1.1.45 | WP_066719084.1 | -
DTMP kinase | ATP + DTMP <=> ADP + DTDP | cytosol | 2.7.4.9 | WP_066723404.1 | -
Nucleoside-diphosphate kinase (ATP:dTDP) | ATP + DTDP <=> ADP + DTTP | cytosol | 2.7.4.6 | WP_066717818.1 | -
Nucleoside triphosphate pyrophosphorylase (dttp) | DTTP + H2O => DTMP + H+ + Diphosphate | cytosol | 3.6.1.19 | WP_066717979.1 | -
Uridylate kinase (dUMP) | ATP + DUMP <=> ADP + DUDP | cytosol | 2.7.4.9 | - | -
Nucleoside-diphosphate kinase (ATP:dUDP) | ATP + DUDP <=> ADP + DUTP | cytosol | 2.7.4.6 | WP_066717818.1 | -
Nucleoside triphosphate pyrophosphorylase (dctp) | DCTP + H2O => DCMP + H+ + Diphosphate | cytosol | 3.6.1.65 | WP_066717979.1 or WP_066725672.1 | -
Nucleoside triphosphate pyrophosphorylase (ctp) | CTP + H2O => CMP + H+ + Diphosphate | cytosol | 3.6.1.8 | WP_066717979.1 or WP_066725672.1 | -
Deoxyadenosine deaminase | Deoxyadenosine + H+ + H2O => Deoxyinosine + Ammonium | cytosol | 3.5.4.4 | WP_066718439.1 | -
Deoxycytidine deaminase | Deoxycytidine + H+ + H2O => Deoxyuridine + Ammonium | cytosol | 3.5.4.5 | WP_066717663.1 | -
Deoxyuridine kinase (ATP:Deoxyuridine) | ATP + Deoxyuridine => ADP + DUMP + H+ | cytosol | 2.7.1.21 | WP_066725405.1 | -
Diguanylate cyclase | 2 GTP => 2 Diphosphate + Cyclic diguanosine monophosphate | cytosol | - | WP_066717623.1 or WP_066717988.1 or WP_066720562.1 or WP_066721159.1 or WP_066723883.1 or WP_066725296.1 or WP_066727355.1 or WP_084253244.1 or WP_084253494.1 | -
GTP amine hydrolysis (spontaneous) | GTP + H+ + H2O => Ammonium + XTP | cytosol | - | none (spontaneous) | -
Nucleoside triphosphate pyrophosphorylase (xtp) | H2O + XTP => H+ + Diphosphate + Xanthosine 5'-phosphate | cytosol | 3.6.1.66 | WP_066719805.1 | -
Linear diguanylate phosphodiesterase | H2O + 5-Phosphoguanylyl(3->5)guanosine => 2 GMP + H+ | cytosol | - | - | -
Guanylate kinase (GMP:ATP) | ATP + GMP <=> ADP + GDP | cytosol | 2.7.4.8 | WP_066719989.1 | -
Nucleoside-diphosphate kinase (ATP:GDP) | ATP + GDP <=> ADP + GTP | cytosol | 2.7.4.6 | WP_066717818.1 | -
Nucleoside-diphosphate kinase (ATP:UDP) | ATP + UDP <=> ADP + UTP | cytosol | 2.7.4.6 | WP_066717818.1 | -
Nucleoside triphosphate pyrophosphorylase (utp) | H2O + UTP => H+ + Diphosphate + UMP | cytosol | 3.6.1.8 | WP_066717979.1 | -
Ribonucleoside-triphosphate reductase (UTP) (flavodoxin) | UTP + Flavodoxin (reduced) - obsolete => DUTP + H2O + Flavodoxin (oxidized) - obsolete | cytosol | - | - | -
Nicotinate-nucleotide adenylyltransferase | ATP + H+ + Nicotinate D-ribonucleotide <=> Deamino-NAD+ + Diphosphate | cytosol | 2.7.7.18 | WP_066726860.1 | -
5'-nucleotidase (CMP) | CMP + H2O => Cytidine + Phosphate | cytosol | 3.1.3.91 | WP_066722771.1 | -
Cytidine deaminase | Cytidine + H+ + H2O => Ammonium + Uridine | cytosol | 3.5.4.5 | WP_066717663.1 | -
ATP:cytidine 5'-phosphotransferase | ATP + Cytidine => ADP + CMP + H+ | cytosol | 2.7.1.48 | - | -
Nucleoside-triphosphatase (GTP) | GTP + H2O => GDP + H+ + Phosphate | cytosol | 3.6.5.6 | WP_084253474.1 | -
Nucleoside triphosphate pyrophosphorylase (gtp) | GTP + H2O => GMP + H+ + Diphosphate | cytosol | 3.6.1.8 | WP_066717281.1 or WP_066717979.1 | -
Nucleoside triphosphate pyrophosphorylase (atp) | ATP + H2O => AMP + H+ + Diphosphate | cytosol | 3.6.1.8 | WP_066717979.1 | -
Ribonucleoside-diphosphate reductase (ADP) | ADP + Reduced thioredoxin => DADP + H2O + Oxidized thioredoxin | cytosol | 1.17.4.1 | WP_066718465.1 | -
Deoxyadenylate kinase | ATP + DAMP <=> ADP + DADP | cytosol | 2.7.4.3 | WP_066716922.1 or WP_066719862.1 | -
Nucleoside-diphosphate kinase (ATP:dADP) | ATP + DADP <=> ADP + DATP | cytosol | 2.7.4.6 | WP_066717818.1 | -
Nucleoside triphosphate pyrophosphorylase (datp) | DATP + H2O => DAMP + H+ + Diphosphate | cytosol | 3.6.1.19 | WP_066717979.1 | -
Ribonucleoside-diphosphate reductase (GDP) | GDP + Reduced thioredoxin => DGDP + H2O + Oxidized thioredoxin | cytosol | 1.17.4.1 | WP_066718465.1 | -
Deoxyguanylate kinase (dGMP:ATP) | ATP + DGMP <=> ADP + DGDP | cytosol | 2.7.4.8 | WP_066719989.1 | -
Nucleoside-diphosphate kinase (ATP:dGDP) | ATP + DGDP <=> ADP + DGTP | cytosol | 2.7.4.6 | WP_066717818.1 | -
Nucleoside triphosphate pyrophosphorylase (dgtp) | DGTP + H2O => DGMP + H+ + Diphosphate | cytosol | 3.6.1.19 | WP_066717281.1 or WP_066717979.1 | -
Nucleoside triphosphate tripolyhydrolase | DGTP + H2O => Deoxyguanosine + Inorganic triphosphate | cytosol | 3.1.5.1 | WP_084253310.1 | -
Ribonucleoside-diphosphate reductase (UDP) | Reduced thioredoxin + UDP => DUDP + H2O + Oxidized thioredoxin | cytosol | 1.17.4.1 | WP_066718465.1 | -
Thymidine kinase (ATP:thymidine) | ATP + Thymidine => ADP + DTMP + H+ | cytosol | 2.7.1.21 | WP_066725405.1 | -

Genes: WP_066718439.1, WP_066719862.1, WP_066720078.1, WP_066721345.1, WP_066723932.1, WP_066724290.1, WP_066726183.1, WP_084253277.1, WP_066719420.1, WP_066718491.1, WP_066724374.1, WP_066717663.1, WP_066717944.1, WP_066719240.1, WP_066716922.1, WP_066717087.1, WP_066719989.1, WP_066717623.1, WP_066717988.1, WP_066720562.1, WP_066721159.1, WP_066723883.1, WP_066725296.1, WP_066727355.1, WP_084253244.1, WP_084253494.1, WP_066723404.1, WP_066725405.1, WP_066722471.1, WP_066725944.1, WP_066725946.1, WP_084253523.1, WP_066717818.1, WP_066726860.1, WP_066722771.1, WP_084253474.1, WP_066717281.1, WP_066717979.1, WP_066719805.1, WP_066725672.1, WP_084253310.1, WP_066724128.1, WP_066724236.1, WP_066727195.1, WP_084253509.1, WP_066718465.1, WP_066719084.1, WP_066725014.1